MapMan bin: RNA processing > mRNA silencing > miRNA pathway > miRNA uridylation and cytidylation > uridylyltransferase (URT1)
Species: Coffea canephora
Database: MapMan bin assignment (PLAZA 5.0)
Identifier: 16.9.2.9.2
Parent bin: RNA processing > mRNA silencing > miRNA pathway > miRNA uridylation and cytidylation

Genes assigned to this bin (1):
- Cc00_g19600
